One subsystem of ecModel_batch_curated (Yeast-Species-GEMs, ec_Tetrapisispora_phaffii_GEM), a genome-scale metabolic model of Tetrapisispora phaffii: 4 reactions and 4 genes.

- 2-oxoglutarate + ammonium + H+ + NADPH => H2O + L-glutamate + NADP(+) in the cytoplasm. glutamate dehydrogenase (NADP) (EC 1.4.1.4), encoded by G8C0W9_TETPH.
- H2O + L-glutamate + NAD + 1.1574e-05 prot_G8BUD0 => 2-oxoglutarate + ammonium + H+ + NADH in the cytoplasm. glutamate dehydrogenase (NAD) (No1), encoded by G8BUD0_TETPH.
- 2-oxoglutarate + H+ + L-glutamine + NADH => 2 L-glutamate + NAD in the cytoplasm. glutamate synthase (NADH2) (EC 1.4.1.14), encoded by G8BUK2_TETPH.
- ammonium + ATP + L-glutamate + 3.9124e-05 prot_G8BP87 => ADP + H+ + L-glutamine + phosphate in the cytoplasm. glutamine synthetase (No1), encoded by G8BP87_TETPH.

Genes: G8C0W9_TETPH, G8BUK2_TETPH, G8BUD0_TETPH, G8BP87_TETPH

Subsystem: Nitrogen metabolism